NAD(+) biosynthesis in Desulfacinum infernum DSM 9756

Class: Cofactor biosynthesis. Proteins placed by automatic annotation (unreviewed entries).

Sub-pathway: iminoaspartate from L-aspartate (oxidase route)
Step 1 of 1: L-aspartate oxidase (EC 1.4.3.16). Genes: SAMN02745206_01753 (A0A1M5AQ84)
  L-aspartate + O2 = iminosuccinate + H2O2 [RHEA:25876]

Sub-pathway: nicotinate D-ribonucleotide from nicotinate
Step 1 of 1: nicotinate phosphoribosyltransferase (EC 6.3.4.21). Genes: SAMN02745206_01053 (A0A1M4XL54)
  5-phospho-alpha-D-ribose 1-diphosphate + nicotinate + ATP + H2O = nicotinate beta-D-ribonucleotide + ADP + phosphate + diphosphate [RHEA:36163]

Sub-pathway: quinolinate from iminoaspartate
Step 1 of 1: quinolinate synthase (EC 2.5.1.72). Genes: nadA (SAMN02745206_02345, A0A1M5D4B0)
  iminosuccinate + dihydroxyacetone phosphate = quinolinate + phosphate + 2 H2O + H(+) [RHEA:25888]

Sub-pathway: nicotinate D-ribonucleotide from quinolinate
Step 1 of 1: nicotinate-nucleotide diphosphorylase (carboxylating) (EC 2.4.2.19). Genes: SAMN02745206_00491 (A0A1M4UIH4)
  nicotinate beta-D-ribonucleotide + CO2 + diphosphate = quinolinate + 5-phospho-alpha-D-ribose 1-diphosphate + 2 H(+) [RHEA:12733]

Sub-pathway: deamido-NAD(+) from nicotinate D-ribonucleotide
Step 1 of 1: nicotinate-nucleotide adenylyltransferase (EC 2.7.7.18). Genes: nadD (SAMN02745206_01223, A0A1M4YD40)
  nicotinate beta-D-ribonucleotide + ATP + H(+) = deamido-NAD(+) + diphosphate [RHEA:22860]

Sub-pathway: NAD(+) from deamido-NAD(+) (L-Gln route)
Step 1 of 1: NAD(+) synthase (glutamine-hydrolyzing) (EC 6.3.5.1). Genes: nadE (SAMN02745206_00983, A0A1M4X5M2)
  deamido-NAD(+) + L-glutamine + ATP + H2O = L-glutamate + AMP + diphosphate + NAD(+) + H(+) [RHEA:24384]

Sub-pathway: NAD(+) from deamido-NAD(+) (ammonia route)
Step 1 of 1: NAD(+) synthase (EC 6.3.1.5). Genes: nadE (SAMN02745206_00106, A0A1M4SI38)
  deamido-NAD(+) + NH4(+) + ATP = AMP + diphosphate + NAD(+) + H(+) [RHEA:21188]
